# Sulfur relay system - Paludihabitans sp. MB14-C6
KEGG pathway palm04122
Organism: Paludihabitans sp. MB14-C6 (Prokaryotes > Bacteria > Clostridia > Paludihabitans)
Genes are placed on KEGG's reference pathway by orthology. The organism may not use every step.
Class: Genetic Information Processing > Folding, sorting and degradation

Interactions and regulation (reference wiring, genes placed by orthology)
  Key: -> activation, -| inhibition, => induced expression, =| repressed expression, --- binding, -+- dissociation, ..> indirect effect, -/- lost interaction, ... state change.
  nifS/RBG61_08930 [iscS] -> thiI

Genes
  nifS (RBG61_07740): cysteine desulfurase NifS [K04487; EC 2.8.1.7]
  RBG61_08930: cysteine desulfurase family protein [K04487; EC 2.8.1.7]
  mnmA (RBG61_04085): tRNA 2-thiouridine(34) synthase MnmA [K00566; EC 2.8.1.13]
  mnmA (RBG61_07750): tRNA 2-thiouridine(34) synthase MnmA [K00566; EC 2.8.1.13]
  thiI (RBG61_08935): tRNA uracil 4-sulfurtransferase ThiI [K03151; EC 2.8.1.4]
